# RNA polymerase - Campylobacter avium
KEGG pathway cavi03020
Organism: Campylobacter avium (Prokaryotes > Bacteria > Campylobacterota > Campylobacter)
Genes are placed on KEGG's reference pathway by orthology. The organism may not use every step.
Class: Genetic Information Processing > Transcription

## Genes
  rpoB (CAV_1117): DNA-directed RNA polymerase, beta subunit [K03043; EC 2.7.7.6]
  rpoC (CAV_1116): DNA-directed RNA polymerase, beta' subunit [K03046; EC 2.7.7.6]
  rpoA (CAV_1682): DNA-directed RNA polymerase, alpha subunit [K03040; EC 2.7.7.6]
  rpoZ (CAV_1291): DNA-directed RNA polymerase, omega subunit [K03060; EC 2.7.7.6]
